Carnitine biosynthesis in Thalassarche chlororhynchos

Class: Amine and polyamine biosynthesis. Proteins placed by automatic annotation (unreviewed entries).

Member: trimethyllysine dioxygenase (EC 1.14.11.8). Genes: Tmlhe (THACHL_R02929, A0A7L3IWM8)
  N(6),N(6),N(6)-trimethyl-L-lysine + 2-oxoglutarate + O2 = (3S)-3-hydroxy-N(6),N(6),N(6)-trimethyl-L-lysine + succinate + CO2 [RHEA:14181]
